D-alanine biosynthesis in Pseudoduganella guangdongensis

Class: Amino-acid biosynthesis. Proteins placed by automatic annotation (unreviewed entries).

Sub-pathway: D-alanine from L-alanine
Step 1 of 1: alanine racemase (EC 5.1.1.1). Genes: alr (GTP41_08865, A0A6N9HHA7)
  L-alanine = D-alanine [RHEA:20249]
